Carbohydrates and related molecules in Alkalibacillus haloalkaliphilus C5
Subsystem of EMBL GEMs Alkalibacillus haloalkaliphilus C5, a genome-scale metabolic model of Alkalibacillus haloalkaliphilus C5. It holds 7 reactions and 7 genes.
The model file names no subsystems; reactions are grouped by the subsystem or pathway that their identifiers have in BiGG, VMH, KEGG or MetaCyc, so a group may be only a fragment of its pathway.

1. Aldehyde dehydrogenase  propanal  NAD (ALDD3)
   H2O + NAD+ + Propanal → 2 H+ + NADH + Propionate (n-C3:0)  (cytosol)
   Genes: WP_017185605.1 or WP_017185660.1

2. Aldehyde dehydrogenase  aminoacetaldehyde  NAD (ALDD31_1)
   H2O + NAD+ + Aminoacetaldehyde → Glycine + H+ + NADH  (cytosol)
   Genes: WP_017185605.1 or WP_017185660.1

3. Aldehyde dehydrogenase  hexanal  NAD (ALDD6), EC 1.2.1.3, 1.2.1.36, 1.2.1.48
   H2O + NAD+ + Hexanal → 2 H+ + Hexanoate (n-C6:0) + NADH  (cytosol)
   Genes: WP_017185605.1 or WP_017185660.1

4. FORAMD, EC 3.5.1.49
   H2O + Formamide → Formate + Ammonium  (cytosol)

5. Maltodextrin glucosidase  dextrin (MLTG6)
   2 H2O + Dextrin → 2 D-Glucose  (cytosol)
   Genes: WP_017185038.1

6. B phosphoglucomutase (PGMT_B), EC 5.4.2.6
   Beta D glucose 6 phosphate ⇌ Beta D Glucose 1 phosphate  (cytosol)
   Genes: WP_017186366.1

7. Succinate dehydrogenase (SUCD5_BS)
   FADH2 [cytosol] + 2 H+ [extracellular space] + Menaquinone 7 [cytosol] → FAD [cytosol] + 2 H+ [cytosol] + Menaquinol 7 [cytosol]
   Genes: WP_017186312.1 and WP_017186313.1 and WP_017186314.1

Genes: WP_017185605.1, WP_017185660.1, WP_017185038.1, WP_017186366.1, WP_017186312.1, WP_017186313.1, WP_017186314.1